L-methionine biosynthesis via de novo pathway in Lophiotrema nucula

Class: Amino-acid biosynthesis. Proteins placed by automatic annotation (unreviewed entries).

Sub-pathway: L-homoserine from L-aspartate
Step 2 of 3: aspartate-semialdehyde dehydrogenase (EC 1.2.1.11). Genes: BDV96DRAFT_586002 (A0A6A5YPR5)
  L-aspartate 4-semialdehyde + phosphate + NADP(+) = 4-phospho-L-aspartate + NADPH + H(+) [RHEA:24284]
Step 3 of 3: homoserine dehydrogenase (EC 1.1.1.3). Genes: BDV96DRAFT_616644 (A0A6A5YLA6)
  L-homoserine + NADP(+) = L-aspartate 4-semialdehyde + NADPH + H(+) [RHEA:15761]

Not placed at a step:
Other members. Genes: BDV96DRAFT_644319 (A0A6A5ZFH0)
